Methane metabolism - Lysobacter helvus
KEGG pathway lhx00680
Organism: Lysobacter helvus (Prokaryotes > Bacteria > other Gammaproteobacteria > Lysobacter)
Derived from the reference map by orthology, which does not show that the pathway is active here.
Class: Metabolism > Energy metabolism

Serine biosynthesis, glycerate-3P => serine (module M00020, partly present):
(1) 3-Phospho-D-glycerate => 3-Phosphonooxypyruvate. 3-Phospho-D-glycerate + NAD+ <=> 3-Phosphonooxypyruvate + NADH + H+ (R01513, EC 1.1.1.95). Catalysed by D-3-phosphoglycerate dehydrogenase / 2-oxoglutarate reductase: LYSHEL_04480.
(2) 3-Phosphonooxypyruvate => O-Phospho-L-serine. O-Phospho-L-serine + 2-Oxoglutarate <=> 3-Phosphonooxypyruvate + L-Glutamate (R04173, EC 2.6.1.52). Catalysed by phosphoserine aminotransferase: serC (LYSHEL_27470).
(3) O-Phospho-L-serine => L-Serine. Reaction R00582. No gene is listed for this step.

Further reactions:
* Glycine => L-Serine. 5,10-Methylenetetrahydrofolate + Glycine + H2O <=> Tetrahydrofolate + L-Serine (R00945, EC 2.1.2.1). Catalysed by glycine hydroxymethyltransferase: glyA (LYSHEL_08200).
* 2-Phospho-D-glycerate <=> Phosphoenolpyruvate. 2-Phospho-D-glycerate <=> Phosphoenolpyruvate + H2O (R00658, EC 4.2.1.11). Catalysed by enolase 1/2/3: eno (LYSHEL_03750).
* Oxaloacetate => (S)-Malate. (S)-Malate + NAD+ <=> Oxaloacetate + NADH + H+ (R00342, EC 1.1.1.37). Catalysed by malate dehydrogenase: mdh (LYSHEL_04660).
* Acetate <=> Acetyl-CoA. ATP + Acetate + CoA <=> AMP + Diphosphate + Acetyl-CoA (R00235, EC 6.2.1.1). Catalysed by acetyl-CoA synthetase: acsA (LYSHEL_11880).
* (2R)-3-Sulfolactate => 3-Sulfopyruvate. (2R)-3-Sulfolactate + NAD+ <=> 3-Sulfopyruvate + NADH + H+ (R07136, EC 1.1.1.37). Catalysed by malate dehydrogenase: mdh.
* Glycerone phosphate <=> D-Fructose 1,6-bisphosphate. D-Fructose 1,6-bisphosphate <=> Glycerone phosphate + D-Glyceraldehyde 3-phosphate (R01068, EC 4.1.2.13). Catalysed by fructose-bisphosphate aldolase, class I: LYSHEL_06120.
* D-Fructose 1,6-bisphosphate => D-Fructose 6-phosphate. D-Fructose 1,6-bisphosphate + H2O <=> D-Fructose 6-phosphate + Orthophosphate (R00762, EC 3.1.3.11). Catalysed by fructose-1,6-bisphosphatase I: fbp (LYSHEL_12250).
* D-Fructose 6-phosphate => D-Fructose 1,6-bisphosphate. ATP + D-Fructose 6-phosphate <=> ADP + D-Fructose 1,6-bisphosphate (R00756, EC 2.7.1.11). Catalysed by ATP-dependent phosphofructokinase / diphosphate-dependent phosphofructokinase: pfkA (LYSHEL_16910).
* L-Serine => 5,10-Methylenetetrahydromethanopterin. L-Serine + 5,6,7,8-Tetrahydromethanopterin <=> 5,10-Methylenetetrahydromethanopterin + Glycine + H2O (R09099, EC 2.1.2.1). Catalysed by glycine hydroxymethyltransferase: glyA.
* 2-Phospho-D-glycerate <=> 3-Phospho-D-glycerate (R01518, EC 5.4.2.12). Catalysed by 2,3-bisphosphoglycerate-independent phosphoglycerate mutase: gpmI (LYSHEL_14150).
* Pyruvate => Phosphoenolpyruvate. ATP + Pyruvate + H2O <=> AMP + Phosphoenolpyruvate + Orthophosphate (R00199, EC 2.7.9.2). Catalysed by pyruvate, water dikinase: ppsA (LYSHEL_28330).
* S-(Hydroxymethyl)glutathione => S-Formylglutathione. S-(Hydroxymethyl)glutathione + NAD+ <=> S-Formylglutathione + NADH + H+ (R06983, EC 1.1.1.284). Catalysed by S-(hydroxymethyl)glutathione dehydrogenase / alcohol dehydrogenase: LYSHEL_14510.
* S-Formylglutathione => Formate. S-Formylglutathione + H2O <=> Formate + Glutathione (R00527, EC 3.1.2.12). Catalysed by S-formylglutathione hydrolase: LYSHEL_14520.
